RNA processing > organelle machinery > pre-mRNA splicing > plastidial RNA splicing > group-II intron splicing > splicing factor (mTERF4)
Panicum hallii, MapMan bin assignment (PLAZA 5.0)

Identifier: 16.11.4.1.1.6
Parent bin: RNA processing > organelle machinery > pre-mRNA splicing > plastidial RNA splicing > group-II intron splicing

Genes assigned to this bin (1):
- Pahal.3G286000
